Menaquinone biosynthesis in Mycobacterium celatum

Class: Quinol/quinone metabolism. Proteins placed by automatic annotation (unreviewed entries).

Sub-pathway: menaquinol from 1,4-dihydroxy-2-naphthoate
Step 2 of 2: demethylmenaquinone methyltransferase (EC 2.1.1.163). Genes: menG (AWB95_16600, A0A1X1RMV4)
  a 2-demethylmenaquinol + S-adenosyl-L-methionine = a menaquinol + S-adenosyl-L-homocysteine + H(+) [RHEA:42640]

Not placed at a step:
Member: o-succinylbenzoate synthase (EC 4.2.1.113). Genes: menC (AWB95_16650, A0A1X1RMN3)
  (1R,6R)-6-hydroxy-2-succinyl-cyclohexa-2,4-diene-1-carboxylate = 2-succinylbenzoate + H2O [RHEA:10196]
Member: 2-succinyl-5-enolpyruvyl-6-hydroxy-3-cyclohexene-1-carboxylic-acid synthase (EC 2.2.1.9). Genes: menD (AWB95_16625, A0A1X1RMK5)
  isochorismate + 2-oxoglutarate + H(+) = 5-enolpyruvoyl-6-hydroxy-2-succinyl-cyclohex-3-ene-1-carboxylate + CO2 [RHEA:25593]
Member: 1,4-dihydroxy-2-naphthoyl-CoA synthase (EC 4.1.3.36). Genes: menB (AWB95_16680, A0A1X1RML1)
  2-succinylbenzoyl-CoA + H(+) = 1,4-dihydroxy-2-naphthoyl-CoA + H2O [RHEA:26562]
Other members. Genes: AWB95_17335 (A0A1X1RMZ3)
